A KEGG organism pathway
Organism: Paenibacillus ihbetae (Prokaryotes > Bacteria > Bacilli > Paenibacillus)
Genes are placed on KEGG's reference pathway by orthology. The organism may not use every step.
Only part of this genome's gene assignments is listed here.

Genes:
* BBD41_09025: hypothetical protein [K01186; EC 3.2.1.18]
* BBD41_01840: hypothetical protein [K01192; EC 3.2.1.25]
* BBD41_08610: beta-galactosidase [K01192; EC 3.2.1.25]
* BBD41_09520: beta-glucuronidase [K01195; EC 3.2.1.31]
* BBD41_27310: beta-glucuronidase [K01195; EC 3.2.1.31]
* BBD41_13080: glycosyl hydrolase [K01201; EC 3.2.1.45]
* BBD41_15735: alpha-L-fucosidase [K01206; EC 3.2.1.51]
* BBD41_15740: alpha-L-fucosidase [K01206; EC 3.2.1.51]
* BBD41_21855: alpha-L-fucosidase [K01206; EC 3.2.1.51]
* BBD41_22050: alpha-fucosidase [K01206; EC 3.2.1.51]
* BBD41_23410: alpha-L-fucosidase [K01206; EC 3.2.1.51]
* BBD41_01355: hypothetical protein [K12373; EC 3.2.1.52]
* BBD41_12605: glycoside hydrolase [K12373; EC 3.2.1.52]
* BBD41_27810: serine/threonine protein phosphatase [K13444; EC 1.8.3.7]

Name of this pathway: Lysosome - Paenibacillus ihbetae
KEGG pathway pib04142
Class: Cellular Processes > Transport and catabolism
